Organism: Brassica rapa
Source: MapMan bin assignment (PLAZA 5.0)

Genes assigned to this bin (1):
- BraA03t11178Z

MapMan bin: Cell cycle organisation > cytokinesis > cell-plate formation > cell plate maturation factor (AIR9)
Identifier: 13.4.2.5
Parent bin: Cell cycle organisation > cytokinesis > cell-plate formation
